A KEGG organism pathway
Organism: Bradyrhizobium guangdongense (Prokaryotes > Bacteria > Alphaproteobacteria > Bradyrhizobium)
Projected from a reference pathway through KEGG orthologs, so not all of it need apply to this organism.

Reactions
- 1,2-Dichloroethane => 2-Chloroethanol. 1,2-Dichloroethane + H2O <=> 2-Chloroethanol + Hydrochloric acid (R05284, EC 3.8.1.5). Catalysed by haloalkane dehalogenase: X265_25760, X265_34605.
- 2-Chloroethanol => Chloroacetaldehyde. 2-Chloroethanol + 2 Ferricytochrome c <=> Chloroacetaldehyde + 2 Ferrocytochrome c + 2 H+ (R05285, EC 1.1.2.8). Catalysed by alcohol dehydrogenase (cytochrome c): X265_11155, X265_11210.
- Chloroacetaldehyde => Chloroacetic acid. Chloroacetaldehyde + NAD+ + H2O <=> Chloroacetic acid + NADH + H+ (R05286, EC 1.2.1.3). Catalysed by aldehyde dehydrogenase (NAD+): X265_24445, X265_26795, X265_11010, X265_32265.
- Chloroacetic acid => Glycolate. Chloroacetic acid + H2O <=> Glycolate + Hydrochloric acid (R05287, EC 3.8.1.2, 3.8.1.3). Catalysed by 2-haloacid dehalogenase: X265_32060, X265_18335, X265_31635; haloacetate dehalogenase: X265_04105, X265_31780.
- trans-1,3-Dichloropropene => trans-3-Chloro-2-propene-1-ol. trans-1,3-Dichloropropene + H2O <=> trans-3-Chloro-2-propene-1-ol + Hydrochloric acid (R05367, EC 3.8.1.5). Catalysed by haloalkane dehalogenase: X265_25760, X265_34605.
- trans-3-Chloro-2-propene-1-ol => trans-3-Chloroallyl aldehyde. trans-3-Chloro-2-propene-1-ol + NAD+ <=> trans-3-Chloroallyl aldehyde + NADH + H+ (R05233, EC 1.1.1.1). Catalysed by S-(hydroxymethyl)glutathione dehydrogenase / alcohol dehydrogenase: X265_11180, X265_33580; alcohol dehydrogenase, propanol-preferring: X265_15360, X265_26940, X265_12435, X265_17080.
- trans-3-Chloroallyl aldehyde => trans-3-Chloroacrylic acid. trans-3-Chloroallyl aldehyde + H2O <=> trans-3-Chloroacrylic acid + 2 H+ (R05237, EC 1.2.1.3). Catalysed by aldehyde dehydrogenase (NAD+): X265_24445, X265_26795, X265_11010, X265_32265.
- cis-1,3-Dichloropropene => cis-3-Chloro-2-propene-1-ol. cis-1,3-Dichloropropene + H2O <=> cis-3-Chloro-2-propene-1-ol + Hydrochloric acid (R05368, EC 3.8.1.5). Catalysed by haloalkane dehalogenase: X265_25760, X265_34605.
- cis-3-Chloro-2-propene-1-ol => cis-3-Chloroallyl aldehyde. cis-3-Chloro-2-propene-1-ol + NAD+ <=> cis-3-Chloroallyl aldehyde + NADH + H+ (R05234, EC 1.1.1.1). Catalysed by S-(hydroxymethyl)glutathione dehydrogenase / alcohol dehydrogenase: X265_11180, X265_33580; alcohol dehydrogenase, propanol-preferring: X265_15360, X265_26940, X265_12435, X265_17080.
- cis-3-Chloroallyl aldehyde => cis-3-Chloroacrylic acid. cis-3-Chloroallyl aldehyde + H2O <=> cis-3-Chloroacrylic acid + 2 H+ (R05238, EC 1.2.1.3). Catalysed by aldehyde dehydrogenase (NAD+): X265_24445, X265_26795, X265_11010, X265_32265.
- Acetylene => Ethylene. Acetylene + Reduced ferredoxin + 2 H+ + ATP + H2O <=> Ethylene + Oxidized ferredoxin + ADP + Orthophosphate (R05496, EC 1.18.6.1). Catalysed by nitrogenase molybdenum-iron protein alpha chain: nifD (X265_37265); nitrogenase iron protein NifH: nifH (X265_37345); nitrogenase molybdenum-iron protein beta chain: nifK (X265_37270).

Name of this pathway: Chloroalkane and chloroalkene degradation - Bradyrhizobium guangdongense
KEGG pathway bgq00625
Class: Metabolism > Xenobiotics biodegradation and metabolism
